Organism: Carpinus fangiana
Source: MapMan bin assignment (PLAZA 5.0)

Genes assigned to this bin (1):
- Cfa009565

MapMan bin: RNA biosynthesis > RNA polymerase II-dependent transcription > transcription co-activation > MEDIATOR complex > regulatory kinase module > component MED13
Identifier: 15.3.4.4.4.2
Parent bin: RNA biosynthesis > RNA polymerase II-dependent transcription > transcription co-activation > MEDIATOR complex > regulatory kinase module
